Mismatch repair - Bombilactobacillus bombi
KEGG pathway lbm03430
Organism: Bombilactobacillus bombi (Prokaryotes > Bacteria > Bacilli > Bombilactobacillus)
The steps and any description are KEGG's general ones. This genome's genes are matched to them by orthology.
Only part of this genome's gene assignments is listed here.
Class: Genetic Information Processing > Replication and repair

DNA mismatch repair (MMR) is a highly conserved biological pathway that plays a key role in maintaining genomic stability. MMR corrects DNA mismatches generated during DNA replication, thereby preventing mutations from becoming permanent in dividing cells. MMR also suppresses homologous recombination and was recently shown to play a role in DNA damage signaling. Defects in MMR are associated with genome-wide instability, predisposition to certain types of cancer including HNPCC, resistance to certain chemotherapeutic agents, and abnormalities in meiosis and sterility in mammalian systems. The Escherichia coli MMR pathway has been extensively studied and is well characterized. In E. coli, the mismatch-activated MutS-MutL-ATP complex licenses MutH to incise the nearest unmethylated GATC sequence. UvrD and an exonuclease generate a gap. This gap is filled by pol III and DNA ligase. The GATC sites are then methylated by Dam. Several human MMR proteins have been identified based on their homology to E. coli MMR proteins. These include human homologs of MutS and MutL. Although E. coli MutS and MutL proteins are homodimers, human MutS and MutL homologs are heterodimers. The role of hemimethylated dGATC sites as a signal for strand discrimination is not conserved from E. coli to human. Human MMR is presumed to be nick-directed in vivo, and is thought to discriminate daughter and template strands using a strand-specific nick.

## Genes
  ligA (DS830_05285): NAD-dependent DNA ligase LigA [K01972; EC 6.5.1.2]
  DS830_03530: DNA polymerase III subunit alpha [K02337; EC 2.7.7.7]
  DS830_07465: DNA polymerase III subunit beta [K02338; EC 2.7.7.7]
  DS830_03660: DNA polymerase III subunit delta [K02340; EC 2.7.7.7]
  DS830_00945: hypothetical protein [K02341; EC 2.7.7.7]
  DS830_04385: exonuclease [K02342; EC 2.7.7.7]
  DS830_00905: DNA polymerase III subunit gamma/tau [K02343; EC 2.7.7.7]
  ssb (DS830_07435): single-strand DNA-binding protein [K03111]
  mutS (DS830_01140): DNA mismatch repair protein MutS [K03555]
  mutL (DS830_01145): DNA mismatch repair protein MutL [K03572]
  DS830_02135: exodeoxyribonuclease VII large subunit [K03601; EC 3.1.11.6]
  DS830_02140: exodeoxyribonuclease VII small subunit [K03602; EC 3.1.11.6]
  DS830_00175: ATP-dependent DNA helicase [K03657; EC 5.6.2.4]
  pcrA (DS830_05290): DNA helicase PcrA [K03657; EC 5.6.2.4]
  DS830_06260: ATP-dependent DNA helicase [K03657; EC 5.6.2.4]
  DS830_02370: PolC-type DNA polymerase III [K03763; EC 2.7.7.7]
  DS830_01220: endonuclease MutS2 [K07456]
  recJ (DS830_02445): single-stranded-DNA-specific exonuclease [K07462; EC 3.1.-.-]
